Organism: Oryza sativa Japonica Group
Source: MapMan bin assignment (MapMan store resource 541)

Genes assigned to this bin (1):
- LOC4326021 (protein LOW PSII ACCUMULATION 1, chloroplastic)

MapMan bin: Photosynthesis > photophosphorylation > photosystem II > assembly > assembly factor (LPA1)
Identifier: 1.1.1.3.1
Parent bin: Photosynthesis > photophosphorylation > photosystem II > assembly
